Methane metabolism in unclassified Clostridiales 4 (metagenomic species pangenome msp_0807)
Subsystem of Gut microbiome atlas model msp_0807, a genome-scale metabolic model of unclassified Clostridiales 4 (metagenomic species pangenome msp_0807). It holds 3 reactions.
The model file names no subsystems; reactions are grouped by the subsystem or pathway that their identifiers have in BiGG, VMH, KEGG or MetaCyc, so a group may be only a fragment of its pathway.

1. ATP:D-fructose-6-phosphate 1-phosphotransferase, EC 2.7.1.11
   ATP + D-fructose-6-phosphate → ADP + D-fructose-1,6-bisphosphate  (cytosol)

2. D-Fructose-1,6-bisphosphate D-glyceraldehyde-3-phosphate-lyase, EC 4.1.2.13
   D-fructose-1,6-bisphosphate ⇌ Glycerone-phosphate + Glyceraldehyde3-phosphate  (cytosol)

3. carbon-monoxide,water:ferredoxin oxidoreductase, EC 1.2.7.4
   H2O + CO + Oxidizedferredoxin ⇌ CO2 + 3 H+ + Reducedferredoxin  (cytosol)